Pentose and glucuronate interconversion in Oceanobacillus zhaokaii

Class: Carbohydrate metabolism. Proteins placed by automatic annotation (unreviewed entries).

Member: glucuronate isomerase (EC 5.3.1.12). Genes: uxaC (CUC15_00860, A0A345PCA2)
  D-glucuronate = D-fructuronate [RHEA:13049]
  aldehydo-D-galacturonate = keto-D-tagaturonate [RHEA:27702]
